Biosynthesis of unsaturated fatty acids - Candidatus Nitrospira kreftii
KEGG pathway nkf01040
Organism: Candidatus Nitrospira kreftii (Prokaryotes > Bacteria > Nitrospirota > Nitrospira)
Derived from the reference map by orthology, which does not show that the pathway is active here.
Class: Metabolism > Lipid metabolism

Reactions
* Palmitoyl-CoA => Hexadecanoic acid. Palmitoyl-CoA + H2O <=> CoA + Hexadecanoic acid (R01274, EC 3.1.2.2, 3.1.2.-). Catalysed by acyl-CoA thioesterase I: Nkreftii_003998.
* Stearoyl-CoA => Oleoyl-CoA. Stearoyl-CoA + 2 Ferrocytochrome b5 + Oxygen + 2 H+ <=> Oleoyl-CoA + 2 Ferricytochrome b5 + 2 H2O (R02222, EC 1.14.19.1). Catalysed by stearoyl-CoA desaturase (Delta-9 desaturase): Nkreftii_001045, Nkreftii_002506.
* Palmitoyl-CoA => Palmitoleoyl-CoA. Palmitoyl-CoA + 2 Ferrocytochrome b5 + Oxygen + 2 H+ <=> Palmitoleoyl-CoA + 2 Ferricytochrome b5 + 2 H2O (R12173, EC 1.14.19.1). Catalysed by stearoyl-CoA desaturase (Delta-9 desaturase): Nkreftii_001045, Nkreftii_002506.
